Pathway: Naphthalene degradation - Streptomyces alboflavus
KEGG pathway salf00626
Organism: Streptomyces alboflavus (Prokaryotes > Bacteria > Actinomycetota > Streptomyces)
Projected from a reference pathway through KEGG orthologs, so not all of it need apply to this organism.
Class: Metabolism > Xenobiotics biodegradation and metabolism

Reactions
* 1-Hydroxymethylnaphthalene => 1-Naphthaldehyde. 1-Hydroxymethylnaphthalene + NAD+ <=> 1-Naphthaldehyde + NADH + H+ (R06917, EC 1.1.1.1). Catalysed by S-(hydroxymethyl)glutathione dehydrogenase / alcohol dehydrogenase: frmA (SMD44_01787), frmA (SMD44_02532); acetaldehyde dehydrogenase / alcohol dehydrogenase: adhE (SMD44_01841), adhE (SMD44_08162).
* (2-Naphthyl)methanol => 2-Naphthaldehyde. (2-Naphthyl)methanol + NAD+ <=> 2-Naphthaldehyde + NADH + H+ (R06927, EC 1.1.1.1). Catalysed by S-(hydroxymethyl)glutathione dehydrogenase / alcohol dehydrogenase: frmA; acetaldehyde dehydrogenase / alcohol dehydrogenase: adhE.
